Organism: Methanofollis aquaemaris. Proteins placed by automatic annotation (unreviewed entries).

Member: fructose-bisphosphatase (EC 3.1.3.11). Genes: RJ40_00535 (A0A8A3S3A9)
  beta-D-fructose 1,6-bisphosphate + H2O = beta-D-fructose 6-phosphate + phosphate [RHEA:11064]
Member: pyruvate, water dikinase (EC 2.7.9.2). Genes: RJ40_09390 (A0A8A3S7P2)
  pyruvate + ATP + H2O = phosphoenolpyruvate + AMP + phosphate + 2 H(+) [RHEA:11364]
Member: triose-phosphate isomerase (EC 5.3.1.1). Genes: tpiA (RJ40_12555, A0A8A3S810)
  D-glyceraldehyde 3-phosphate = dihydroxyacetone phosphate [RHEA:18585]

Pathway: gluconeogenesis (carbohydrate biosynthesis) in Methanofollis aquaemaris.
